Organism: Dendrothele bispora CBS 962.96. Proteins placed by automatic annotation (unreviewed entries).

Member: sphingolipid 4-desaturase (EC 1.14.19.17). Genes: K435DRAFT_826230 (A0A4S8MRX3)
  an N-acylsphinganine + 2 Fe(II)-[cytochrome b5] + O2 + 2 H(+) = an N-acylsphing-4-enine + 2 Fe(III)-[cytochrome b5] + 2 H2O [RHEA:46544]
Other members. Genes: K435DRAFT_960801 (A0A4S8MT05)

Pathway: sphingolipid metabolism (lipid metabolism) in Dendrothele bispora CBS 962.96.
